Ribosome - Lysobacter soli
KEGG pathway lsol03010
Organism: Lysobacter soli (Prokaryotes > Bacteria > other Gammaproteobacteria > Lysobacter)
The steps and any description are KEGG's general ones. This genome's genes are matched to them by orthology.
Class: Genetic Information Processing > Translation

Genes:
  rpsA (GOY17_08100): 30S ribosomal protein S1 [K02945]
  rpsB (GOY17_06130): 30S ribosomal protein S2 [K02967]
  rpsC (GOY17_05005): 30S ribosomal protein S3 [K02982]
  rpsD (GOY17_05090): 30S ribosomal protein S4 [K02986]
  rpsE (GOY17_05060): 30S ribosomal protein S5 [K02988]
  rpsF (GOY17_07970): 30S ribosomal protein S6 [K02990]
  rpsG (GOY17_04955): 30S ribosomal protein S7 [K02992]
  rpsH (GOY17_05045): 30S ribosomal protein S8 [K02994]
  rpsI (GOY17_03365): 30S ribosomal protein S9 [K02996]
  rpsJ (GOY17_04970): 30S ribosomal protein S10 [K02946]
  rpsK (GOY17_05085): 30S ribosomal protein S11 [K02948]
  rpsL (GOY17_04950): 30S ribosomal protein S12 [K02950]
  rpsM (GOY17_05080): 30S ribosomal protein S13 [K02952]
  rpsN (GOY17_05040): 30S ribosomal protein S14 [K02954]
  rpsO (GOY17_07200): 30S ribosomal protein S15 [K02956]
  rpsP (GOY17_06545): 30S ribosomal protein S16 [K02959]
  rpsQ (GOY17_05020): 30S ribosomal protein S17 [K02961]
  rpsR (GOY17_07975): 30S ribosomal protein S18 [K02963]
  rpsS (GOY17_04995): 30S ribosomal protein S19 [K02965]
  rpsT (GOY17_06445): 30S ribosomal protein S20 [K02968]
  rpsU (GOY17_17650): 30S ribosomal protein S21 [K02970]
  rplA (GOY17_04925): 50S ribosomal protein L1 [K02863]
  rplB (GOY17_04990): 50S ribosomal protein L2 [K02886]
  rplC (GOY17_04975): 50S ribosomal protein L3 [K02906]
  rplD (GOY17_04980): 50S ribosomal protein L4 [K02926]
  rplE (GOY17_05035): 50S ribosomal protein L5 [K02931]
  rplF (GOY17_05050): 50S ribosomal protein L6 [K02933]
  rplL (GOY17_04935): 50S ribosomal protein L7/L12 [K02935]
  rplI (GOY17_07980): 50S ribosomal protein L9 [K02939]
  rplJ (GOY17_04930): 50S ribosomal protein L10 [K02864]
  rplK (GOY17_04920): 50S ribosomal protein L11 [K02867]
  rplM (GOY17_03360): 50S ribosomal protein L13 [K02871]
  rplN (GOY17_05025): 50S ribosomal protein L14 [K02874]
  rplO (GOY17_05070): 50S ribosomal protein L15 [K02876]
  rplP (GOY17_05010): 50S ribosomal protein L16 [K02878]
  rplQ (GOY17_05100): 50S ribosomal protein L17 [K02879]
  rplR (GOY17_05055): 50S ribosomal protein L18 [K02881]
  rplS (GOY17_06560): 50S ribosomal protein L19 [K02884]
  rplT (GOY17_13940): 50S ribosomal protein L20 [K02887]
  rplU (GOY17_06430): 50S ribosomal protein L21 [K02888]
  rplV (GOY17_05000): 50S ribosomal protein L22 [K02890]
  rplW (GOY17_04985): 50S ribosomal protein L23 [K02892]
  rplX (GOY17_05030): 50S ribosomal protein L24 [K02895]
  GOY17_04870: 50S ribosomal protein L25/general stress protein Ctc [K02897]
  rpmA (GOY17_06435): 50S ribosomal protein L27 [K02899]
  rpmB (GOY17_00930): 50S ribosomal protein L28 [K02902]
  rpmC (GOY17_05015): 50S ribosomal protein L29 [K02904]
  rpmD (GOY17_05065): 50S ribosomal protein L30 [K02907]
  GOY17_15905: type B 50S ribosomal protein L31 [K02909]
  rpmF (GOY17_12635): 50S ribosomal protein L32 [K02911]
  rpmG (GOY17_00925): 50S ribosomal protein L33 [K02913]
  rpmH (GOY17_18665): 50S ribosomal protein L34 [K02914]
  rpmI (GOY17_13945): 50S ribosomal protein L35 [K02916]
  rpmJ (GOY17_08090): 50S ribosomal protein L36 [K02919]
  GOY17_16090: 16S ribosomal RNA [K01977]
  GOY17_17825: 16S ribosomal RNA [K01977]
  GOY17_17810: 23S ribosomal RNA [K01980]
  GOY17_16075: 23S ribosomal RNA [K01980]
  rrf (GOY17_17805): 5S ribosomal RNA [K01985]
  rrf (GOY17_16070): 5S ribosomal RNA [K01985]
